S-adenosyl-L-methionine biosynthesis in Pseudoalteromonas arctica

Class: Amino-acid biosynthesis. Proteins placed by automatic annotation (unreviewed entries).

Sub-pathway: S-adenosyl-L-methionine from L-methionine
Step 1 of 1: methionine adenosyltransferase (EC 2.5.1.6). Genes: metK (HHO47_09925, A0A7Y0DUS3)
  L-methionine + ATP + H2O = S-adenosyl-L-methionine + phosphate + diphosphate [RHEA:21080]
